Mycobactin biosynthesis in Gordonia iterans

Class: Siderophore biosynthesis. Proteins placed by automatic annotation (unreviewed entries).

Other members. Genes: C6V83_07800 (A0A2S0KER8), C6V83_07810 (A0A2S0KES1), C6V83_07795 (A0A2S0KET2), C6V83_16020 (A0A2S0KIL1), C6V83_16015 (A0A2S0KIL5), C6V83_16030 (A0A2S0KIM2), C6V83_16025 (A0A2S0KIM3), C6V83_16035 (A0A2S0KIQ6)
